# Histidine metabolism - Hemiscyllium ocellatum (epaulette shark)
KEGG pathway hoc00340
Organism: Hemiscyllium ocellatum (epaulette shark) (Eukaryotes > Animals > other Vertebrates > Cartilaginous fishes)
Genes are placed on KEGG's reference pathway by orthology. The organism may not use every step.
Class: Metabolism > Amino acid metabolism

Histidine degradation, histidine => N-formiminoglutamate => glutamate (module M00045, complete in this genome):
Step 1: L-Histidine => Urocanate. L-Histidine <=> Urocanate + Ammonia (R01168, EC 4.3.1.3). Catalysed by histidine ammonia-lyase: 132826955.
Step 2: Urocanate => 4-Imidazolone-5-propanoate. 4-Imidazolone-5-propanoate <=> Urocanate + H2O (R02914, EC 4.2.1.49). Catalysed by urocanate hydratase: uroc1 (132822212).
Step 3: 4-Imidazolone-5-propanoate => N-Formimino-L-glutamate. 4-Imidazolone-5-propanoate + H2O <=> N-Formimino-L-glutamate (R02288, EC 3.5.2.7). Catalysed by imidazolonepropionase: amdhd1 (132826954).
Step 4: N-Formimino-L-glutamate => N-Formyl-L-glutamate. Reaction R02286. No gene is listed for this step.
Step 5: N-Formyl-L-glutamate => L-Glutamate. Reaction R00525. No gene is listed for this step.
- Alternative to steps 4-5: N-Formimino-L-glutamate <=> L-Glutamate. 5-Formiminotetrahydrofolate + L-Glutamate <=> Tetrahydrofolate + N-Formimino-L-glutamate (R02287, EC 2.1.2.5). Catalysed by glutamate formiminotransferase / formiminotetrahydrofolate cyclodeaminase: ftcd (132817673).

Further reactions:
- Imidazole-4-acetaldehyde => Imidazole-4-acetate. Imidazole-4-acetaldehyde + NAD+ + H2O <=> Imidazole-4-acetate + NADH + H+ (R04065, EC 1.2.1.3). Catalysed by aldehyde dehydrogenase (NAD+): 132827074, 132830201, 132830589, 132831435; aldehyde dehydrogenase family 9 member A1: aldh9a1a.1 (132818970); aldehyde dehydrogenase family 7 member A1: aldh7a1 (132823781).
- N-Formyl-L-aspartate => L-Aspartate. N-Formyl-L-aspartate + H2O <=> Formate + L-Aspartate (R00526, EC 3.5.1.15). Catalysed by aspartoacylase: aspa (132830285).
- Carnosine => L-Histidine. Carnosine + H2O <=> beta-Alanine + L-Histidine (R01166, EC 3.4.13.18). Catalysed by cytosolic nonspecific dipeptidase: 132815406, 132828412.
- L-Histidine => Histamine. L-Histidine <=> Histamine + CO2 (R01167, EC 4.1.1.22). Catalysed by histidine decarboxylase: hdc (132834239).
- Histamine => Imidazole-4-acetaldehyde. Histamine + Oxygen + H2O <=> Imidazole-4-acetaldehyde + Ammonia + Hydrogen peroxide (R02150, EC 1.4.3.22). Catalysed by diamine oxidase: aoc1 (132815262).
- Histamine => N-Methylhistamine. S-Adenosyl-L-methionine + Histamine <=> S-Adenosyl-L-homocysteine + N-Methylhistamine (R02155, EC 2.1.1.8). Catalysed by histamine N-methyltransferase: 132817333, 132817405.
- N-Methylhistamine => Methylimidazole acetaldehyde. N-Methylhistamine + H2O + Oxygen <=> Methylimidazole acetaldehyde + Ammonia + Hydrogen peroxide (R04674, EC 1.4.3.22, 1.4.3.4). Catalysed by monoamine oxidase: 132820063, maoa (132820765), 132835207; diamine oxidase: aoc1.
- Methylimidazole acetaldehyde => Methylimidazoleacetic acid. Methylimidazole acetaldehyde + NAD+ + H2O <=> Methylimidazoleacetic acid + NADH + H+ (R04996, EC 1.2.1.5). Catalysed by aldehyde dehydrogenase (NAD(P)+): aldh3b1 (132817791).
- Carnosine => beta-Alanyl-N(pi)-methyl-L-histidine. S-Adenosyl-L-methionine + Carnosine <=> S-Adenosyl-L-homocysteine + beta-Alanyl-N(pi)-methyl-L-histidine (R02144, EC 2.1.1.22). Catalysed by carnosine N-methyltransferase: carnmt1 (132828131).

Modules complete in this genome:
- Histidine degradation, histidine => N-formiminoglutamate => glutamate (M00045)
